L-threonine degradation via oxydo-reductase pathway in Mucilaginibacter limnophilus

Class: Amino-acid degradation. Proteins placed by automatic annotation (unreviewed entries).

Sub-pathway: glycine from L-threonine
Step 2 of 2: glycine C-acetyltransferase (EC 2.3.1.29). Genes: kbl (EOD41_17810, A0A3S3TEY5)
  glycine + acetyl-CoA = (2S)-2-amino-3-oxobutanoate + CoA [RHEA:20736]
